# Phosphotransferase system (PTS) - Defluviicoccus vanus
KEGG pathway dvn02060
Organism: Defluviicoccus vanus (Prokaryotes > Bacteria > Alphaproteobacteria > Defluviicoccus)
Genes are placed on KEGG's reference pathway by orthology. The organism may not use every step.
Class: Environmental Information Processing > Membrane transport

Interactions and regulation (reference wiring, genes placed by orthology)
  ptsP activates HQ394_04720 [ptsH] by phosphorylation.
  HQ394_04720 [ptsH] activates HQ394_04715 [manXa] by phosphorylation.
  HQ394_04715 [manXa] is linked to D-Mannose 6-phosphate (relation type not given).
  ptsP activates ptsP/HQ394_07110 [fruB]/HQ394_04720 [ptsH] by phosphorylation.
  ptsP/HQ394_07110 [fruB]/HQ394_04720 [ptsH] activates HQ394_12010 [fruA] by phosphorylation.
  D-Mannose is linked to HQ394_04715 [manXa] (relation type not given).
  pfkB is linked to beta-D-Fructose 1,6-bisphosphate (relation type not given).
  Nitrogen is linked to ptsN (relation type not given).

Genes
  ptsP (HQ394_04725): phosphoenolpyruvate--protein phosphotransferase [K08483; EC 2.7.3.9]
  HQ394_04720: HPr family phosphocarrier protein [K02784]
  HQ394_04715: PTS sugar transporter subunit IIA [K02793; EC 2.7.1.191]
  HQ394_07110: phosphoenolpyruvate--protein phosphotransferase [K23993; EC 2.7.3.9, 2.7.1.202]
  ptsP (HQ394_12020): phosphoenolpyruvate--protein phosphotransferase [K23993; EC 2.7.3.9, 2.7.1.202]
  HQ394_12010: PTS fructose-like transporter subunit IIB [K02770; EC 2.7.1.202]
  pfkB (HQ394_12015): 1-phosphofructokinase [K00882; EC 2.7.1.56]
  ptsP (HQ394_02360): phosphoenolpyruvate--protein phosphotransferase [K08484; EC 2.7.3.9]
  ptsP (HQ394_18150): phosphoenolpyruvate--protein phosphotransferase [K08484; EC 2.7.3.9]
  ptsN (HQ394_08470): PTS IIA-like nitrogen regulatory protein PtsN [K02806; EC 2.7.1.-]
